# Protein export - Anoxybacillus sp. PDR2
KEGG pathway and03060
Organism: Anoxybacillus sp. PDR2 (Prokaryotes > Bacteria > Bacilli > Anoxybacillus)
The steps and any description are KEGG's general ones. This genome's genes are matched to them by orthology.
Class: Genetic Information Processing > Folding, sorting and degradation

[Genes]
- secY (GRQ40_00805): preprotein translocase subunit SecY [K03076]
- secE (GRQ40_00630): preprotein translocase subunit SecE [K03073]
- secG (GRQ40_16150): preprotein translocase subunit SecG [K03075]
- secDF (GRQ40_13665): protein translocase subunit SecDF [K12257]
- yajC (GRQ40_13685): preprotein translocase subunit YajC [K03210]
- yidC (GRQ40_08185): membrane protein insertase YidC [K03217]
- yidC (GRQ40_18235): YidC family membrane integrase SpoIIIJ [K03217]
- secA (GRQ40_16570): preprotein translocase subunit SecA [K03070; EC 7.4.2.8]
- secA2 (GRQ40_17185): accessory Sec system translocase SecA2 [K03070; EC 7.4.2.8]
- GRQ40_06550: signal recognition particle protein [K03106; EC 3.6.5.4]
- ffs (GRQ40_00135): signal recognition particle sRNA large type [K01983]
- ftsY (GRQ40_06540): signal recognition particle-docking protein FtsY [K03110]
- tatA (GRQ40_01795): twin-arginine translocase TatA/TatE family subunit [K03116]
- tatA (GRQ40_10295): twin-arginine translocase TatA/TatE family subunit [K03116]
- tatC (GRQ40_01800): twin-arginine translocase subunit TatC [K03118]
- lepB (GRQ40_03240): signal peptidase I [K03100; EC 3.4.21.89]
- lepB (GRQ40_03865): signal peptidase I [K03100; EC 3.4.21.89]
- lepB (GRQ40_06585): signal peptidase I [K03100; EC 3.4.21.89]
- GRQ40_06320: lipoprotein signal peptidase [K03101; EC 3.4.23.36]
